NAD(+) biosynthesis in Brachybacterium ginsengisoli

Class: Cofactor biosynthesis. Proteins placed by automatic annotation (unreviewed entries).

Sub-pathway: iminoaspartate from L-aspartate (oxidase route)
Step 1 of 1: L-aspartate oxidase (EC 1.4.3.16). Genes: nadB (CFK41_15360, A0A291H0L8)
  L-aspartate + O2 = iminosuccinate + H2O2 [RHEA:25876]

Sub-pathway: nicotinate D-ribonucleotide from nicotinate
Step 1 of 1: nicotinate phosphoribosyltransferase (EC 6.3.4.21). Genes: CFK41_06605 (A0A291GWK1)
  5-phospho-alpha-D-ribose 1-diphosphate + nicotinate + ATP + H2O = nicotinate beta-D-ribonucleotide + ADP + phosphate + diphosphate [RHEA:36163]

Sub-pathway: quinolinate from iminoaspartate
Step 1 of 1: quinolinate synthase (EC 2.5.1.72). Genes: nadA (CFK41_15365, A0A291H0S9)
  iminosuccinate + dihydroxyacetone phosphate = quinolinate + phosphate + 2 H2O + H(+) [RHEA:25888]

Sub-pathway: nicotinate D-ribonucleotide from quinolinate
Step 1 of 1: nicotinate-nucleotide diphosphorylase (carboxylating) (EC 2.4.2.19). Genes: CFK41_15355 (A0A291H0T1)
  nicotinate beta-D-ribonucleotide + CO2 + diphosphate = quinolinate + 5-phospho-alpha-D-ribose 1-diphosphate + 2 H(+) [RHEA:12733]

Sub-pathway: deamido-NAD(+) from nicotinate D-ribonucleotide
Step 1 of 1: nicotinate-nucleotide adenylyltransferase (EC 2.7.7.18). Genes: nadD (CFK41_07550, A0A291GX14)
  nicotinate beta-D-ribonucleotide + ATP + H(+) = deamido-NAD(+) + diphosphate [RHEA:22860]

Sub-pathway: NAD(+) from deamido-NAD(+) (L-Gln route)
Step 1 of 1: NAD(+) synthase (glutamine-hydrolyzing) (EC 6.3.5.1). Genes: nadE (CFK41_02215, A0A291GU17)
  deamido-NAD(+) + L-glutamine + ATP + H2O = L-glutamate + AMP + diphosphate + NAD(+) + H(+) [RHEA:24384]
